Brast01G082400 targets
Brachypodium stacei, PlantRegMap

Method: promoter motif matches that lie in conserved elements or pass the FunTFBS conservation filter

Targets with a functional binding site (FunTFBS) (6):
Brast08G155300 Brast05G195500 Brast02G024100 Brast04G084000 Brast01G002500 Brast06G167100

Targets with a motif in a conserved element (26):
Brast01G080500, Brast01G173800, Brast01G189200, Brast01G272600, Brast01G289400, Brast01G353000, Brast02G025300, Brast02G067200, Brast02G321400, Brast03G019100, Brast03G164300, Brast04G093500, Brast04G160100, Brast04G208300, Brast04G212500, Brast04G244100, Brast05G035500, Brast05G089200, Brast05G092200, Brast05G241000, Brast05G301200, Brast08G097300, Brast09G116700, Brast09G162500, Brast10G074500,
Brast10G199100
